Fatty acid biosynthesis in Lacrimispora xylanisolvens

Class: Lipid metabolism. Proteins placed by automatic annotation (unreviewed entries).

Member: beta-ketoacyl-[acyl-carrier-protein] synthase III (EC 2.3.1.180); branched-chain beta-ketoacyl-[acyl-carrier-protein] synthase (EC 2.3.1.300). Genes: fabH (BXY41_11927, A0A2S6HEF4)
  malonyl-[ACP] + acetyl-CoA + H(+) = 3-oxobutanoyl-[ACP] + CO2 + CoA [RHEA:12080]
  2-methylpropanoyl-CoA + malonyl-[ACP] + H(+) = 4-methyl-3-oxopentanoyl-[ACP] + CO2 + CoA [RHEA:42268]
  3-methylbutanoyl-CoA + malonyl-[ACP] + H(+) = 5-methyl-3-oxohexanoyl-[ACP] + CO2 + CoA [RHEA:42272]
  (2S)-2-methylbutanoyl-CoA + malonyl-[ACP] + H(+) = (4S)-4-methyl-3-oxohexanoyl-[ACP] + CO2 + CoA [RHEA:42276]
Member: 3-oxoacyl-[acyl-carrier-protein] reductase (EC 1.1.1.100). Genes: BXY41_11931 (A0A2S6HEP0)
  a (3R)-hydroxyacyl-[ACP] + NADP(+) = a 3-oxoacyl-[ACP] + NADPH + H(+) [RHEA:17397]
Member: beta-ketoacyl-[acyl-carrier-protein] synthase I (EC 2.3.1.41); beta-ketoacyl-[acyl-carrier-protein] synthase II (EC 2.3.1.179). Genes: BXY41_11932 (A0A2S6HEH4)
  a fatty acyl-[ACP] + malonyl-[ACP] + H(+) = a 3-oxoacyl-[ACP] + holo-[ACP] + CO2 [RHEA:22836]
  (9Z)-hexadecenoyl-[ACP] + malonyl-[ACP] + H(+) = 3-oxo-(11Z)-octadecenoyl-[ACP] + holo-[ACP] + CO2 [RHEA:55040]
Other members. Genes: acpP (BXY41_11928, A0A2S6HEF9), BXY41_11933 (A0A2S6HEP2), acpP (BXY41_103322, A0A2S6HW29)
